Organism: Prunus persica

Inferred computationally, by protein orthology, from the curated rice pathway; names of forms and residue numbers follow that pathway's proteins.

Steps, following the curated links (steps without a link are placed after those that make their inputs):

(1) dihydroxyacetone phosphate <=> D-glyceraldehyde 3-phosphate [plastid]
Inputs: DHAP
Outputs: GA3P
Takes place in: plastid stroma
Catalysed by: LOC18767286, triose-phosphate isomerase activity (EC 5.3.1.1)
Where:
  DHAP = glycerone phosphate(2-)
  GA3P = D-glyceraldehyde 3-phosphate(2-)
Leads to: step 2

(2) D-glyceraldehyde 3-phosphate + NADP+ + orthophosphate <=> 1,3-bisphospho-D-glycerate + NADPH + H+ [plastid]
Inputs: GA3P + NADP+ + Pi
Outputs: 1,3-Bisphospho-D-glycerate + NADPH + H+
Takes place in: plastid stroma
Catalysed by: GAPDH complex, glyceraldehyde-3-phosphate dehydrogenase (NADP+) (phosphorylating) activity (EC 1.2.1.13)
Where:
  1,3-Bisphospho-D-glycerate = 3-phosphonato-D-glyceroyl phosphate(4-)
  GAPDH complex = complex of 2 LOC18784386, 2 LOC18776538

(3) alpha-D-glucose + ATP => alpha-D-glucose 6-phosphate + ADP [plastid]
Inputs: Glc + ATP
Outputs: Glc6P + ADP
Takes place in: plastid stroma
Catalysed by: LOC18792370, hexokinase activity (EC 2.7.1.1)
Where:
  Glc = alpha-D-glucose
  Glc6P = alpha-D-glucose 6-phosphate(2-)

Members (4): LOC18767286, LOC18776538, LOC18784386, LOC18792370

These steps make up the pathway: Plastid glycolysis
Plant Reactome R-PPE-1119424; GO: glycolytic process (GO:0006096)

Parent pathway: Carbohydrate metabolism